KDO(2)-lipid A biosynthesis in Roseospira marina

Class: Glycolipid biosynthesis. Proteins placed by automatic annotation (unreviewed entries).

Other members. Genes: acpP (F1188_01340, A0A5M6IGK0)
